Organism: Arthrobacter terricola. Proteins placed by automatic annotation (unreviewed entries).

Sub-pathway: FMN from riboflavin (ATP route)
Step 1 of 1: riboflavin kinase (EC 2.7.1.26); FAD synthase (EC 2.7.7.2). Genes: E1809_03795 (A0A4V2ZUJ0)
  riboflavin + ATP = FMN + ADP + H(+) [RHEA:14357]
  FMN + ATP + H(+) = FAD + diphosphate [RHEA:17237]

Pathway: FMN biosynthesis (cofactor biosynthesis) in Arthrobacter terricola.
